Cysteine and methionine metabolism in unclassified RF39 Mollicutes (metagenomic species pangenome msp_1304)
Subsystem of Gut microbiome atlas model msp_1304, a genome-scale metabolic model of unclassified RF39 Mollicutes (metagenomic species pangenome msp_1304). It holds 16 reactions.
The model file names no subsystems; reactions are grouped by the subsystem or pathway that their identifiers have in BiGG, VMH, KEGG or MetaCyc, so a group may be only a fragment of its pathway.

1. ATP:L-methione S-adenosyltransferase (rxn00126), EC 2.5.1.6
   H2O + ATP + L-Methionine <=> Phosphate + PPi + S-Adenosyl-L-methionine  (cytosol)

2. S-Adenosyl-L-homocysteine homocysteinylribohydrolase (rxn00143), EC 3.2.2.9
   H2O + S-Adenosyl-homocysteine <=> Adenine + S-Ribosylhomocysteine  (cytosol)

3. Methylthioadenosine methylthioribohydrolase (rxn01021), EC 3.2.2.16, 3.2.2.9
   H2O + 5-Methylthioadenosine <=> Adenine + 5-Methylthio-D-ribose  (cytosol)

4. L-Cysteine L-homocysteine-lyase (deaminating) (rxn00566), EC 4.1.99.1, 4.4.1.1, 4.4.1.8
   H2O + L-Cysteine => NH3 + Pyruvate + H2S  (cytosol)

5. L-Cystine Lysteine-lyase (deaminating) (rxn01735), EC 4.4.1.1, 4.4.1.8
   H2O + L-Cystine <=> NH3 + Pyruvate + Thiocysteine  (cytosol)

6. L-Cysteine:oxygen oxidoreductase (rxn00645), EC 1.13.11.20
   O2 + L-Cysteine => H+ + 3-Sulfinoalanine  (cytosol)

7. Acetyl-CoA:L-homoserine O-acetyltransferase (rxn01303), EC 2.3.1.31
   Acetyl-CoA + L-Homoserine => CoA + O-Acetyl-L-homoserine  (cytosol)

8. O-Acetyl-L-homoserine succinate-lyase (adding cysteine) (rxn02302), EC 2.5.1.49, 4.2.99.9
   L-Cysteine + O-Acetyl-L-homoserine <=> Acetate + Cystathionine  (cytosol)

9. Succinyl-CoA:L-homoserine O-succinyltransferase (rxn01304), EC 2.3.1.46
   Succinyl-CoA + L-Homoserine => CoA + O-Succinyl-L-homoserine  (cytosol)

10. S-Adenosylmethioninamine:putrescine 3-aminopropyltransferase (rxn01406), EC 2.5.1.16
   Putrescine + S-Adenosylmethioninamine => H+ + 5-Methylthioadenosine + Spermidine  (cytosol)

11. S-Adenosylmethioninamine:putrescine 3-aminopropyltransferase (rxn02061), EC 2.5.1.16, 2.5.1.22
   Spermidine + S-Adenosylmethioninamine => H+ + 5-Methylthioadenosine + Spermine  (cytosol)

12. L-cysteate bisulfite-lyase (deaminating) (rxn07450), EC 4.4.1.25
   H2O + L-Cysteate => NH3 + Pyruvate + Sulfite  (cytosol)

13. L-Cysteine:2-oxoglutarate aminotransferase (rxn00647), EC 2.6.1.3, 2.6.1.1
   2-Oxoglutarate + L-Cysteine <=> L-Glutamate + Mercaptopyruvate  (cytosol)

14. L-Cysteate:2-oxoglutarate aminotransferase (rxn01757), EC 2.6.1.1
   2-Oxoglutarate + L-Cysteate <=> L-Glutamate + 3-Sulfopyruvate  (cytosol)

15. 3-Sulfino-L-alanine:2-oxoglutarate aminotransferase (rxn01906), EC 2.6.1.1
   L-Glutamate + 3-Sulfinopyruvate => 2-Oxoglutarate + 3-Sulfinoalanine  (cytosol)

16. 3-Mercaptolactate:NAD+ oxidoreductase (rxn02228), EC 1.1.1.27
   NADH + H+ + Mercaptopyruvate => NAD + 3-Mercaptolactate  (cytosol)